# Multi-process regulation > phosphatidylinositol and inositol phosphate system > biosynthesis > phosphatidylinositol kinase activities > phosphatidylinositol 4-kinase activities > phosphatidylinositol 4-kinase (PI4K-beta)

Organism: Brassica rapa
Source: MapMan bin assignment (PLAZA 5.0)

Genes assigned to this bin (2):
- BraA02t09234Z
- BraA06t26020Z

Identifier: 27.5.1.4.2.2
Parent bin: Multi-process regulation > phosphatidylinositol and inositol phosphate system > biosynthesis > phosphatidylinositol kinase activities > phosphatidylinositol 4-kinase activities
